Organism: Olea europaea var. sylvestris
Source: Oeuropaea_sylvestrisCyc enzyme list, placed on PMN pathways by enzyme name (computationally predicted pathway/genome database)

Reactions in order:
1. S-adenosyl-L-methionine + uroporphyrinogen-III => H+ + S-adenosyl-L-homocysteine + precorrin-1 (EC 2.1.1.107)
   enzyme: S-adenosyl-L-methionine:uroporphyrinogen-III C-methyltransferase, encoded by Oeu010361.1, Oeu047540.1
2. S-adenosyl-L-methionine + precorrin-1 => S-adenosyl-L-homocysteine + precorrin-2 (EC 2.1.1.107)
   enzyme: S-adenosyl-L-methionine:precorrin-1 C-methyltransferase, encoded by Oeu010361.1, Oeu047540.1
3. precorrin-2 + NAD+ => 2 H+ + sirohydrochlorin + NADH (EC 1.3.1.76)
   no enzyme is linked to this step in the database
4. sirohydrochlorin + Fe2+ => 2 H+ + siroheme (EC 4.99.1.4)
   enzyme: sirohydrochlorin ferrochelatase, encoded by Oeu057055.1

Genes (3): Oeu010361.1, Oeu047540.1, Oeu057055.1

This is the pathway siroheme biosynthesis

Identifier: PWY-5194
Pathway class: Porphyrin Compound Biosynthesis
Linked pathways: uroporphyrinogen-III -> tetrapyrrole biosynthesis I (from glutamate)
Evidence in the reference record: experimental

Summary (from the reference record of this pathway):
General background: Siroheme is an iron-containing isobacteriochlorin, a modified tetrapyrrole similar in structure to both heme and chlorophyll that was discovered in 1973 [PMID 4583265]. Siroheme is covalently coupled to an iron-sulfur cluster ([FeS]) to form an electronically integrated metallo-cofactor for delivering electrons to substrate. Siroheme biosynthesis starts by the same route as other tetrapyrroles (see tetrapyrrole biosynthesis I (from glutamate)) and branches out on the intermediate uroporphyrinogen-III. Methylation of uroporphyrinogen-III directs it toward siroheme biosynthesis (this pathway), a heme-like prosthetic group that is found in only two but indispensable plant enzymes, sulfite and nitrite reductases [PMID 9006913]. On the other side decarboxylation of uroporphyrinogen-III results in chlorophyllide a biosynthesis I (aerobic, light-dependent) [PMID 14633982] and/or heme biosynthesis II (anaerobic) [PMID 17416636]. About the pathway: For siroheme synthesis, methylation occurs at positions 2 and 7, forming dihydrosirohydrochlorin (also known as precorrin-2) [PMID 8953249] [PMID 9006913]. The enzyme that catalyzes this reaction(s), uroporphyrin III methyltransferase, requires S-adenosyl-L-methionine as a methyl donor, and has been located in the chloroplast which coincides with the localization of other tetrapyrrole biosynthetic enzymes as well as sulfite and nitrite reductase, for which siroheme constitutes a prosthetic group. For instance, through nitrate metabolism many diverse responses at the mRNA level in Arabidopsis thaliana have been demonstrated to occur that involve various enzymes of essential metabolic and signaling pathways [PMID 10948265]. In contrast to the trifunctional counterpart enzyme in bacteria the corresponding steps in plants are catalyzed by single enzymes [PMID 9006913]. The second step of the three step pathway to siroheme, the oxidation of precorrin-2 to sirohydrochlorin is catalyzed by precorrin-2 dehydrogenase, an enzyme that has not yet been characterized in plants. The final step, the chalation of ferrous iron to sirohydrochlorin forming siroheme is catalyzed by sirohydrochlorin ferrochelatase possessing an integral Fe-S center which has been discussed as indication to the close association with the metabolism of sulfur and iron [PMID 15545265].
